One subsystem of EMBL GEMs Kribbia dieselivorans NBRC 106261, a genome-scale metabolic model of Kribbia dieselivorans NBRC 106261: 5 reactions and 2 genes.
The model file names no subsystems; reactions are grouped by the subsystem or pathway that their identifiers have in BiGG, VMH, KEGG or MetaCyc, so a group may be only a fragment of its pathway.

1. 6-phospho-beta-galactosidase
   H2O + Lactose-6-phosphate => D-Glucose + D-Galactose 6-phosphate  (cytosol)
   Genes: WP_083542316.1

2. Galactose-6-phosphate isomerase
   D-Galactose 6-phosphate <=> D-Tagatose 6-phosphate  (cytosol)

3. Galactose 1 phosphate uridylyltransferase, EC 2.7.7.64
   Alpha-D-Galactose 1-phosphate + H+ + UTP <=> Diphosphate + UDPgalactose  (cytosol)
   Genes: WP_068397803.1

4. Beta-glucuronidase (tryptophanyl)
   H2O + Tryptophanyl-beta-D-glucuronide => D-Glucuronate + H+ + L-Tryptophan  (cytosol)

5. Glucuronosyltransferase (tryptophanyl)
   L-Tryptophan + UDP-D-glucuronate <=> UDP + Tryptophanyl-beta-D-glucuronide  (cytosol)

Subsystem: Galactose metabolism